Gluconeogenesis in Thalassoglobus neptunius

Class: Carbohydrate biosynthesis. Proteins placed by automatic annotation (unreviewed entries).

Member: triose-phosphate isomerase (EC 5.3.1.1). Genes: tpiA (KOR42_31020, A0A5C5WN44)
  D-glyceraldehyde 3-phosphate = dihydroxyacetone phosphate [RHEA:18585]
Member: pyruvate carboxylase (EC 6.4.1.1). Genes: cfiB (KOR42_28650, A0A5C5WYX7)
  hydrogencarbonate + pyruvate + ATP = oxaloacetate + ADP + phosphate + H(+) [RHEA:20844]
